Pathway: Lipoic acid metabolism - Clostridium ljungdahlii
KEGG pathway clj00785
Organism: Clostridium ljungdahlii (Prokaryotes > Bacteria > Clostridia > Clostridium)
Genes are placed on KEGG's reference pathway by orthology. The organism may not use every step.
Class: Metabolism > Metabolism of cofactors and vitamins

Glycine cleavage system (module M00621, complete in this genome):
Step 1: Glycine + Lipoylprotein <=> [Protein]-S8-aminomethyldihydrolipoyllysine + CO2 (R03425, EC 1.4.4.2). Catalysed by glycine cleavage system P protein (glycine dehydrogenase) subunit 1: gcvPA (CLJU_c24160); glycine cleavage system P protein (glycine dehydrogenase) subunit 2: gcvPB (CLJU_c24150).
Step 2: [Protein]-S8-aminomethyldihydrolipoyllysine + Tetrahydrofolate <=> Dihydrolipoylprotein + 5,10-Methylenetetrahydrofolate + Ammonia (R04125, EC 2.1.2.10). Catalysed by glycine cleavage system T protein (aminomethyltransferase): gcvT (CLJU_c24180).
Step 3: Dihydrolipoylprotein <=> Lipoylprotein. Dihydrolipoylprotein + NAD+ <=> Lipoylprotein + NADH + H+ (R03815, EC 1.8.1.4). Catalysed by dihydrolipoyl dehydrogenase: CLJU_c37600.
Step 4: From the substrate of step 2: Glycine + Tetrahydrofolate => Ammonia + 5,10-Methylenetetrahydrofolate. Glycine + Tetrahydrofolate + NAD+ <=> 5,10-Methylenetetrahydrofolate + Ammonia + CO2 + NADH + H+ (R01221, EC 1.4.1.27). Catalysed by glycine cleavage system P protein (glycine dehydrogenase) subunit 1: gcvPA; glycine cleavage system P protein (glycine dehydrogenase) subunit 2: gcvPB; dihydrolipoyl dehydrogenase: CLJU_c37600; glycine cleavage system T protein (aminomethyltransferase): gcvT; glycine cleavage system H protein: gcvH1 (CLJU_c24170), gcvH2 (CLJU_c37540).

Lipoic acid biosynthesis, plants and bacteria, octanoyl-ACP => dihydrolipoyl-E2/H (module M00881, partly present):
Step 1: Octanoyl-[acp] => [Lipoyl-carrier protein E2]-N6-octanoyl-L-lysine. Reaction R12427. No gene is listed for this step.
Step 2: [Lipoyl-carrier protein E2]-N6-octanoyl-L-lysine => Enzyme N6-(dihydrolipoyl)lysine. [Lipoyl-carrier protein E2]-N6-octanoyl-L-lysine + [Fe-S] cluster scaffold protein carrying a [4Fe-4S]2+ cluster + 2 S-Adenosyl-L-methionine + 2 Reduced [2Fe-2S] ferredoxin + 8 H+ <=> Enzyme N6-(dihydrolipoyl)lysine + [Fe-S] cluster scaffold protein + 2 Hydrogen sulfide + 4 Fe2+ + 2 L-Methionine + 2 5'-Deoxyadenosine + 2 Oxidized [2Fe-2S] ferredoxin (R12423, EC 2.8.1.8). Catalysed by lipoyl synthase: lipA (CLJU_c33210).
Step 3: From the substrate of step 1: Octanoyl-[acp] => [Glycine cleavage system H]-N6-octanoyl-L-lysine. Reaction R12428. No gene is listed for this step.
Step 4: [Glycine cleavage system H]-N6-octanoyl-L-lysine => Dihydrolipoylprotein. [Glycine cleavage system H]-N6-octanoyl-L-lysine + [Fe-S] cluster scaffold protein carrying a [4Fe-4S]2+ cluster + 2 S-Adenosyl-L-methionine + 2 Reduced [2Fe-2S] ferredoxin + 8 H+ <=> Dihydrolipoylprotein + [Fe-S] cluster scaffold protein + 2 Hydrogen sulfide + 4 Fe2+ + 2 L-Methionine + 2 5'-Deoxyadenosine + 2 Oxidized [2Fe-2S] ferredoxin (R12424, EC 2.8.1.8). Catalysed by lipoyl synthase: lipA.

Further reactions:
* Enzyme N6-(dihydrolipoyl)lysine <=> Enzyme N6-(lipoyl)lysine. Enzyme N6-(dihydrolipoyl)lysine + NAD+ <=> Enzyme N6-(lipoyl)lysine + NADH + H+ (R07618, EC 1.8.1.4). Catalysed by dihydrolipoyl dehydrogenase: CLJU_c37600.
* (R)-Lipoate => Lipoyl-AMP. ATP + (R)-Lipoate <=> Diphosphate + Lipoyl-AMP (R07770, EC 6.3.1.20). Catalysed by lipoate---protein ligase: CLJU_c09210, lplA (CLJU_c33220).
* Octanoic acid => [Lipoyl-carrier protein E2]-N6-octanoyl-L-lysine. ATP + Octanoic acid + Lipoyl-carrier protein E2 <=> [Lipoyl-carrier protein E2]-N6-octanoyl-L-lysine + AMP + Diphosphate (R12429, EC 6.3.1.20). Catalysed by lipoate---protein ligase: CLJU_c09210, lplA.
* (R)-Lipoate => Lipoylprotein. ATP + (R)-Lipoate + Glycine cleavage system H <=> Lipoylprotein + AMP + Diphosphate (R12433, EC 6.3.1.20). Catalysed by lipoate---protein ligase: CLJU_c09210, lplA.
* Dihydrolipoate => Dihydrolipoyl-AMP. ATP + Dihydrolipoate <=> Dihydrolipoyl-AMP + Diphosphate (R12434). Catalysed by lipoate---protein ligase: CLJU_c09210, lplA.
* (R)-Lipoate => Enzyme N6-(lipoyl)lysine. ATP + (R)-Lipoate + Lipoyl-carrier protein E2 <=> Enzyme N6-(lipoyl)lysine + AMP + Diphosphate (R12449, EC 6.3.1.20). Catalysed by lipoate---protein ligase: CLJU_c09210, lplA.

Modules complete in this genome:
* Glycine cleavage system (M00621)
* Pyruvate oxidation, pyruvate => acetyl-CoA (M00307)
